Organism: Bacteroides reticulotermitis JCM 10512. Proteins placed by automatic annotation (unreviewed entries).

Sub-pathway: FAD from FMN
Step 1 of 1: FAD synthase (EC 2.7.7.2); riboflavin kinase (EC 2.7.1.26). Genes: JCM10512_3925 (W4UXF7)
  FMN + ATP + H(+) = FAD + diphosphate [RHEA:17237]
  riboflavin + ATP = FMN + ADP + H(+) [RHEA:14357]

Pathway: FAD biosynthesis (cofactor biosynthesis) in Bacteroides reticulotermitis JCM 10512.
